Organism: Botryobasidium botryosum FD-172 SS1. Proteins placed by automatic annotation (unreviewed entries).

Member: trimethyllysine dioxygenase (EC 1.14.11.8). Genes: BOTBODRAFT_51728 (A0A067MX79)
  N(6),N(6),N(6)-trimethyl-L-lysine + 2-oxoglutarate + O2 = (3S)-3-hydroxy-N(6),N(6),N(6)-trimethyl-L-lysine + succinate + CO2 [RHEA:14181]

Pathway: carnitine biosynthesis (amine and polyamine biosynthesis) in Botryobasidium botryosum FD-172 SS1.
